Organism: Spiroplasma chrysopicola DF-1. Proteins placed by automatic annotation (unreviewed entries).

Sub-pathway: CTP from cytidine
Step 1 of 3: uridine/cytidine kinase (EC 2.7.1.48). Genes: udk (SCHRY_v1c04170, R4UAR2)
  cytidine + ATP = CMP + ADP + H(+) [RHEA:24674]
  uridine + ATP = UMP + ADP + H(+) [RHEA:16825]

Pathway: CTP biosynthesis via salvage pathway (pyrimidine metabolism) in Spiroplasma chrysopicola DF-1.
